Starch and sucrose metabolism - Shewanella inventionis
KEGG pathway sinv00500
Organism: Shewanella inventionis (Prokaryotes > Bacteria > other Gammaproteobacteria > Shewanella)
Genes are placed on KEGG's reference pathway by orthology. The organism may not use every step.
Class: Metabolism > Carbohydrate metabolism

[Glycogen biosynthesis, glucose-1P => glycogen/starch (module M00854, complete in this genome)]
1) D-Glucose 1-phosphate => UDP-glucose. UTP + D-Glucose 1-phosphate <=> Diphosphate + UDP-glucose (R00289, EC 2.7.7.9). Catalysed by UTP--glucose-1-phosphate uridylyltransferase: galU (K8B83_10140), galU (K8B83_17660).
2) UDP-glucose => Amylose. Reaction R00292. No gene is listed for this step.
3) From the substrate of step 1: D-Glucose 1-phosphate => ADP-glucose. ATP + D-Glucose 1-phosphate <=> Diphosphate + ADP-glucose (R00948, EC 2.7.7.27). Catalysed by glucose-1-phosphate adenylyltransferase: glgC (K8B83_13385).
4) ADP-glucose => Amylose. ADP-glucose + Amylose <=> ADP + Amylose (R02421, EC 2.4.1.21). Catalysed by starch synthase: K8B83_13380.
5) Amylose <=> Starch (R02110, EC 2.4.1.18). Catalysed by 1,4-alpha-glucan branching enzyme: glgB (K8B83_13400).

[Glycogen degradation, glycogen => glucose-6P (module M00855, complete in this genome)]
1) Starch => D-Glucose 1-phosphate. Starch + Orthophosphate <=> Amylose + D-Glucose 1-phosphate (R02111, EC 2.4.1.1). Catalysed by glycogen phosphorylase: K8B83_13390; 4-alpha-glucanotransferase: malQ (K8B83_13405); pullulanase: pulA (K8B83_08565).
2) D-Glucose 1-phosphate <=> D-Glucose 6-phosphate (R08639, EC 5.4.2.2). Catalysed by phosphoglucomutase: pgm (K8B83_12040).

[Further reactions]
* Starch => Maltodextrin. Starch + n H2O <=> (n+1) Maltodextrin (R11261, EC 3.2.1.68). Catalysed by isoamylase: glgX (K8B83_13395).
* D-Glucose 6-phosphate <=> D-Fructose 6-phosphate (R00771, EC 5.3.1.9). Catalysed by glucose-6-phosphate isomerase: pgi (K8B83_18030).
* alpha,alpha-Trehalose => alpha,alpha'-Trehalose 6-phosphate. alpha,alpha-Trehalose + Protein N(pi)-phospho-L-histidine <=> alpha,alpha'-Trehalose 6-phosphate + Protein histidine (R02780, EC 2.7.1.201). Catalysed by sugar PTS system EIIA component: crr (K8B83_14260).
* Cellobiose => D-Glucose. Cellobiose + H2O <=> 2 D-Glucose (R00306, EC 3.2.1.21). Catalysed by beta-glucosidase: K8B83_09755; beta-glucosidase: K8B83_09745.
* Cellodextrin => Cellobiose + D-Glucose. Cellodextrin + (n-2) H2O <=> (n-2) D-Glucose + Cellobiose (R02887, EC 3.2.1.21). Catalysed by beta-glucosidase: K8B83_09755; beta-glucosidase: K8B83_09745.
* Starch => D-Glucose. Starch + H2O <=> D-Glucose + Starch (R01790, EC 3.2.1.3). Catalysed by glucoamylase: K8B83_14220.
* Maltose => D-Glucose. Maltose + H2O <=> 2 D-Glucose (R00028, EC 3.2.1.20). Catalysed by alpha-glucosidase: K8B83_14170, K8B83_14210.
* Maltose => Maltose 6'-phosphate. Protein N(pi)-phospho-L-histidine + Maltose <=> Protein histidine + Maltose 6'-phosphate (R04111, EC 2.7.1.208). Catalysed by sugar PTS system EIIA component: crr.
* Maltose => D-Glucose + Amylose. Amylose + n D-Glucose <=> n Maltose (R05196, EC 2.4.1.25). Catalysed by 4-alpha-glucanotransferase: malQ.
* Dextrin => D-Glucose. Dextrin + H2O <=> D-Glucose + Dextrin (R01791, EC 3.2.1.3). Catalysed by glucoamylase: K8B83_14220.
* Sucrose => D-Glucose + D-Fructose. Sucrose + H2O <=> D-Fructose + D-Glucose (R00801, EC 3.2.1.20). Catalysed by alpha-glucosidase: K8B83_14170, K8B83_14210.
* D-Fructose => D-Fructose 6-phosphate. ATP + D-Fructose <=> ADP + D-Fructose 6-phosphate (R00760, EC 2.7.1.4). Catalysed by fructokinase: K8B83_01570, mak (K8B83_09770), K8B83_11985.
* Sucrose <=> D-Fructose + D-Glucose 1-phosphate. Sucrose + Orthophosphate <=> D-Fructose + D-Glucose 1-phosphate (R00803, EC 2.4.1.7). Catalysed by sucrose phosphorylase: gtfA (K8B83_01585), K8B83_17760.
* beta-D-Glucoside => D-Glucose. beta-D-Glucoside + H2O <=> D-Glucose + ROH (R03527, EC 3.2.1.21). Catalysed by beta-glucosidase: K8B83_09755; beta-glucosidase: K8B83_09745.

[Modules complete in this genome]
* Glycogen degradation, glycogen => glucose-6P (M00855)
* Glycogen biosynthesis, glucose-1P => glycogen/starch (M00854)
